Vrtn
Organism: Mus musculus (translated from human by orthology)
Evidence: text mining, prediction, high-throughput screens or automatic expansion of pathway diagrams; not curated as such by hand
Identifier: Q3SYK4
Protein name: Vertnin

Text-mined or predicted regulation:
Transcription factors without a cited paper, each regulates transcription of Vrtn: Cebpa, E2f1, Foxp1, Prdm14, Stat1 [PAZAR, DoRothEA confidence D]; Ctcf [ENCODE-distal, PAZAR, DoRothEA confidence D]; Egr1, Ep300, Jund [ENCODE-distal]